One subsystem of 595468.4 (emmamglass/ProbioticsAndWomensHealth), a genome-scale metabolic model of Gleimia hominis: 4 reactions and 5 genes.
The model file names no subsystems; reactions are grouped by the subsystem or pathway that their identifiers have in BiGG, VMH, KEGG or MetaCyc, so a group may be only a fragment of its pathway.
The model names genes by KEGG entries, such as mhz:Metho_2233. These are probably homologs, not this organism's own genes.

reaction | equation | compartment | EC | gene rule | PMID
(2S)-Lactyl-2-Diphospho-5'-Guanosine:7,8-Didemethyl-8-Hydroxy-5-Deazariboflavin Lactylphosphotransferase | 7,8-didemethyl-8-hydroxy-5-deazariboflavin + lactyl-(2)-diphospho-(5')-guanosine → 10-[(2S,3S,4R)-5-{[(1S)-1-carboxylatoethyl phosphonato]oxy}-2,3,4-trihydroxypentyl]-8-hydroxy- 2,4-dioxo-2H,3H,4H,10H-pyrimido[4,5-b]quinolin-3-ide + H+ + GMP | cytosol | 2.7.8.28 | mhz:Metho_2233 | -
Fructose-Bisphosphate Aldolase, Putative | Glycerone-phosphate + Glyceraldehyde3-phosphate ⇌ D-fructose-1,6-bisphosphate | cytosol | 4.1.2.13 | ahe:Arch_0192 or soo:FBF35_01935 | -
Phosphofructokinase | ATP + D-fructose-6-phosphate ⇌ ADP + H+ + D-fructose-1,6-bisphosphate | cytosol | 2.7.1.11 | soo:FBF35_08280 | -
5,10-methylenetetrahydromethanopterin:glycine hydroxymethyltransferase | H4MPT + L-Serine ⇌ 5,10-Methylenetetrahydromethanopterin + H2O + Glycine | cytosol | 2.1.2.-, 2.1.2.1 | ard:AXF14_07810 | -

Genes: mhz:Metho_2233, ahe:Arch_0192, soo:FBF35_01935, ard:AXF14_07810, soo:FBF35_08280

Subsystem: Methane metabolism